Gut microbiome atlas model msp_0466: Reactions with no subsystem (part 3 of 3)
Organism: unclassified Sutterella (metagenomic species pangenome msp_0466)
445 reactions.

299. D-Galactosyl-N-acetyl-D-galactosaminyl-(N-acetylneuraminyl)-D- (rxn06751), EC 3.2.1.23
   H2O + GM1 → Galactose + GM2  (cytosol)

300. rxn06752, EC 3.2.1.18
   H2O + GM2 → Neu5Ac + GA2  (cytosol)

301. Cyanoglycoside glucohydrolase (rxn06823), EC 3.2.1.21
   H2O + Cyanoglycoside → D-Glucose + Cyanohydrin  (cytosol)

302. rxn06889, EC 1.1.1.1
   cis-3-Chloro-2-propene-1-ol → 2 H+ + cis-3-Chloroallyl aldehyde  (cytosol)

303. rubredoxin:superoxide oxidoreductase (rxn06958), EC 1.15.1.2
   2 H+ + O2- + Reduced rubredoxin ⇌ H2O2 + Oxidized rubredoxin  (cytosol)

304. N-carbamoyl-L-amino acid amidohydrolase (rxn06968), EC 3.5.1.87
   H2O + H+ + N-Carbamoyl-L-amino acid ⇌ CO2 + NH3 + L-Amino acid  (cytosol)

305. rxn07056, EC 3.5.1.1, 3.5.1.2, 3.5.1.3, 3.5.1.4, 3.5.1.5, 3.5.1.6, 3.5.1.12, 3.5.1.19, 3.5.1.20, 3.5.1.29, 3.5.1.30, 3.5.1.35, 3.5.1.38, 3.5.1.42, 3.5.1.43, 3.5.1.44
   H2O + Amide → NH3 + Carboxylic acid  (cytosol)

306. rxn07059, EC 3.5.3.5, 3.5.3.6, 3.5.3.9, 3.5.3.12, 3.5.3.13
   NH3 + Amide → H2O + H+ + Amidines  (cytosol)

307. n-alkanal:NAD+ 2-oxidoreductase (rxn07246), EC 1.3.1.74
   NAD + n-Alkanal ⇌ NADH + H+ + Alk-2-enal  (cytosol)

308. n-alkanal:NADP+ 2-oxidoreductase (rxn07247), EC 1.3.1.74
   NADP + n-Alkanal ⇌ NADPH + H+ + Alk-2-enal  (cytosol)

309. NADH:quinone oxidoreductase (rxn07251), EC 1.6.5.2
   NADH + H+ + Chinone → NAD + Quinol  (cytosol)

310. rxn07846, EC 4.6.1.-
   2 GTP ⇌ 2 PPi + cdiGMP  (cytosol)

311. 3-oxoacyl-[acyl-carrier-protein] reductase (n-C4:0) (rxn07994), EC 1.1.1.100
   NADPH + H+ + Acetoacetyl-ACP → NADP + (R)-3-Hydroxyacyl-[acyl-carrier protein]  (cytosol)

312. 3-oxoacyl-[acyl-carrier-protein] synthase (n-C12:1) (rxn07997), EC 2.3.1.41
   H+ + Malonyl-acyl-carrierprotein- + cis-dec-3-enoyl-[acyl-carrier protein] → CO2 + ACP + 3-oxo-cis-dodec-5-enoyl-[acyl-carrier protein]  (cytosol)

313. 3-oxoacyl-[acyl-carrier-protein] reductase (n-C12:1) (rxn07987), EC 1.1.1.100
   NADPH + H+ + 3-oxo-cis-dodec-5-enoyl-[acyl-carrier protein] → NADP + (R)-3-hydroxy-cis-dodec-5-enoyl-[acyl-carrier protein]  (cytosol)

314. 3-oxoacyl-[acyl-carrier-protein] synthase (n-C18:0) (rxn08001), EC 2.3.1.41
   H+ + Malonyl-acyl-carrierprotein- + Palmitoyl-ACP → CO2 + ACP + 3-Oxooctadecanoyl-[acyl-carrier protein]  (cytosol)

315. 3-oxoacyl-[acyl-carrier-protein] reductase (n-C18:0) (rxn07992), EC 1.1.1.100
   NADPH + H+ + 3-Oxooctadecanoyl-[acyl-carrier protein] → NADP + R-3-Hydroxyoctadecanoyl-acyl-carrierprotein-  (cytosol)

316. 1-tetradecanoyl-sn-glycerol 3-phosphate O-acyltransferase (n-C12:0) (rxn08083), EC 2.3.1.51
   Dodecanoyl-ACP + 1-dodecanoyl-sn-glycerol 3-phosphate → ACP + 1,2-didodecanoyl-sn-glycerol 3-phosphate  (cytosol)

317. 1-tetradecanoyl-sn-glycerol 3-phosphate O-acyltransferase (n-C14:0) (rxn08084), EC 2.3.1.51
   Myristoyl-ACP + 1-tetradecanoyl-sn-glycerol 3-phosphate → ACP + 1,2-ditetradecanoyl-sn-glycerol 3-phosphate  (cytosol)

318. 1-hexadecanoyl-sn-glycerol 3-phosphate O-acyltransferase (n-C16:0) (rxn08086), EC 2.3.1.51
   Palmitoyl-ACP + 1-hexadecanoyl-sn-glycerol 3-phosphate → ACP + 1,2-dihexadecanoyl-sn-glycerol 3-phosphate  (cytosol)

319. aminopeptidase (pro-gly) (rxn08133), EC 3.4.11.2
   H2O + L-Prolinylglycine ⇌ Glycine + L-Proline  (cytosol)

320. acetyl-phosphate ammonia:thioredoxin disulfide (rxn11676), EC 1.21.4.2
   Phosphate + Glycine + 2 H+ + trdrd → H2O + NH3 + Acetylphosphate + trdox  (cytosol)

321. proline oxidase (rxn13741), EC 1.5.1.2
   L-Proline + Ubiquinone-8 → H+ + 1-Pyrroline-5-carboxylate + Ubiquinol-8  (cytosol)

322. Biotin synthase (rxn08180), EC 2.8.1.6
   S-Adenosyl-L-methionine + S + Dethiobiotin → L-Methionine + H+ + BIOT + 5'-Deoxyadenosine  (cytosol)

323. diacylglycerol kinase (n-C12:0) (rxn08294), EC 2.7.1.107
   ATP + 1,2-Diacyl-sn-glycerol didodecanoyl → ADP + 1,2-didodecanoyl-sn-glycerol 3-phosphate  (cytosol)

324. diacylglycerol kinase (n-C14:0) (rxn08295), EC 2.7.1.107
   ATP + 1,2-Diacyl-sn-glycerol ditetradecanoyl → ADP + 1,2-ditetradecanoyl-sn-glycerol 3-phosphate  (cytosol)

325. diacylglycerol kinase (n-C14:1) (rxn08296), EC 2.7.1.107
   ATP + 1,2-Diacyl-sn-glycerol ditetradec-7-enoyl → ADP + 1,2-ditetradec-7-enoyl-sn-glycerol 3-phosphate  (cytosol)

326. diacylglycerol kinase (n-C16:0) (rxn08297), EC 2.7.1.107
   ATP + 1,2-Diacyl-sn-glycerol dihexadecanoyl → ADP + 1,2-dihexadecanoyl-sn-glycerol 3-phosphate  (cytosol)

327. diacylglycerol kinase (n-C16:1) (rxn08298), EC 2.7.1.107
   ATP + 1,2-Diacyl-sn-glycerol dihexadec-9-enoyl → ADP + 1,2-dihexadec-9-enoyl-sn-glycerol 3-phosphate  (cytosol)

328. diacylglycerol kinase (n-C18:0) (rxn08299), EC 2.7.1.107
   ATP + 1,2-Diacyl-sn-glycerol dioctadecanoyl → ADP + 1,2-dioctadecanoyl-sn-glycerol 3-phosphate  (cytosol)

329. diacylglycerol kinase (n-C18:1) (rxn08300), EC 2.7.1.107
   ATP + 1,2-Diacyl-sn-glycerol dioctadec-11-enoyl → ADP + 1,2-dioctadec-11-enoyl-sn-glycerol 3-phosphate  (cytosol)

330. enoyl-[acyl-carrier-protein] reductase (NADH) (n-C12:1) (rxn08386), EC 1.3.1.9
   NADH + H+ + trans-3-cis-5-dodecenoyl-[acyl-carrier protein] → NAD + cis-dodec-5-enoyl-[acyl-carrier protein]  (cytosol)

331. 3-oxoacyl-[acyl-carrier-protein] synthase (n-C14:1) (rxn07998), EC 2.3.1.41
   H+ + Malonyl-acyl-carrierprotein- + cis-dodec-5-enoyl-[acyl-carrier protein] → CO2 + ACP + 3-oxo-cis-myristol-7-eoyl-[acyl-carrier protein]  (cytosol)

332. 3-oxoacyl-[acyl-carrier-protein] reductase (n-C14:1) (rxn07989), EC 1.1.1.100
   NADPH + H+ + 3-oxo-cis-myristol-7-eoyl-[acyl-carrier protein] → NADP + (R)-3-hydroxy-cis-myristol-7-eoyl-[acyl-carrier protein]  (cytosol)

333. enoyl-[acyl-carrier-protein] reductase (NADPH) (n-C12:1) (rxn08387), EC 1.3.1.10
   NADPH + H+ + trans-3-cis-5-dodecenoyl-[acyl-carrier protein] → NADP + cis-dodec-5-enoyl-[acyl-carrier protein]  (cytosol)

334. enoyl-[acyl-carrier-protein] reductase (NADH) (n-C14:1) (rxn08390), EC 1.3.1.9
   NADH + H+ + trans-3-cis-7-myristoleoyl-[acyl-carrier protein] → NAD + Tetradecenoyl-ACP  (cytosol)

335. 3-oxoacyl-[acyl-carrier-protein] synthase (n-C16:1) (rxn08000), EC 2.3.1.41
   H+ + Malonyl-acyl-carrierprotein- + Tetradecenoyl-ACP → CO2 + ACP + 3-oxo-cis-palm-9-eoyl-[acyl-carrier protein]  (cytosol)

336. 3-oxoacyl-[acyl-carrier-protein] reductase (n-C16:1) (rxn07991), EC 1.1.1.100
   NADPH + H+ + 3-oxo-cis-palm-9-eoyl-[acyl-carrier protein] → NADP + (R)-3-hydroxy-cis-palm-9-eoyl-[acyl-carrier protein]  (cytosol)

337. enoyl-[acyl-carrier-protein] reductase (NADPH) (n-C14:1) (rxn08391), EC 1.3.1.10
   NADPH + H+ + trans-3-cis-7-myristoleoyl-[acyl-carrier protein] → NADP + Tetradecenoyl-ACP  (cytosol)

338. enoyl-[acyl-carrier-protein] reductase (NADH) (n-C16:1) (rxn08394), EC 1.3.1.9
   NADH + H+ + trans-3-cis-9-palmitoleoyl-[acyl-carrier protein] → NAD + Hexadecenoyl-ACP  (cytosol)

339. 3-oxoacyl-[acyl-carrier-protein] synthase (n-C18:1) (rxn08002), EC 2.3.1.41
   H+ + Malonyl-acyl-carrierprotein- + Hexadecenoyl-ACP → CO2 + ACP + 3-oxo-cis-vacc-11-enoyl-[acyl-carrier protein]  (cytosol)

340. 3-oxoacyl-[acyl-carrier-protein] reductase (n-C18:1) (rxn07993), EC 1.1.1.100
   NADPH + H+ + 3-oxo-cis-vacc-11-enoyl-[acyl-carrier protein] → NADP + (R)-3-hydroxy-cis-vacc-11-enoyl-[acyl-carrier protein]  (cytosol)

341. 1-hexadec-7-enoyl-sn-glycerol 3-phosphate O-acyltransferase (n-C16:1) (rxn08087), EC 2.3.1.51
   Hexadecenoyl-ACP + 1-hexadec-9-enoyl-sn-glycerol 3-phosphate → ACP + 1,2-dihexadec-9-enoyl-sn-glycerol 3-phosphate  (cytosol)

342. enoyl-[acyl-carrier-protein] reductase (NADPH) (n-C16:1) (rxn08395), EC 1.3.1.10
   NADPH + H+ + trans-3-cis-9-palmitoleoyl-[acyl-carrier protein] → NADP + Hexadecenoyl-ACP  (cytosol)

343. enoyl-[acyl-carrier-protein] reductase (NADH) (n-C18:0) (rxn08396), EC 1.3.1.9
   NADH + H+ + trans-octadec-2-enoyl-[acyl-carrier protein] → NAD + Octadecanoyl-ACP  (cytosol)

344. 1-octadecanoyl-sn-glycerol 3-phosphate O-acyltransferase (n-C18:0) (rxn08088), EC 2.3.1.51
   Octadecanoyl-ACP + 1-octadecanoyl-sn-glycerol 3-phosphate → ACP + 1,2-dioctadecanoyl-sn-glycerol 3-phosphate  (cytosol)

345. enoyl-[acyl-carrier-protein] reductase (NADPH) (n-C18:0) (rxn08397), EC 1.3.1.10
   NADPH + H+ + trans-octadec-2-enoyl-[acyl-carrier protein] → NADP + Octadecanoyl-ACP  (cytosol)

346. enoyl-[acyl-carrier-protein] reductase (NADH) (n-C18:1) (rxn08398), EC 1.3.1.9
   NADH + H+ + trans-3-cis-11-vacceoyl-[acyl-carrier protein] → NAD + Octadecenoyl-ACP  (cytosol)

347. enoyl-[acyl-carrier-protein] reductase (NADPH) (n-C18:1) (rxn08399), EC 1.3.1.10
   NADPH + H+ + trans-3-cis-11-vacceoyl-[acyl-carrier protein] → NADP + Octadecenoyl-ACP  (cytosol)

348. 3-hydroxyacyl-CoA dehydratase (3-hydroxyoctadecanoyl-CoA) (rxn08413), EC 4.2.1.17
   H2O + (2E)-Octadecenoyl-CoA → (S)-3-Hydroxyoctadecanoyl-CoA  (cytosol)

349. fatty-acid-CoA ligase (decanoate transport via vectoral Co-A coupling) (rxn08448), EC 6.2.1.3
   ATP + CoA + H+ + Decanoate → PPi + AMP + Decanoyl-CoA  (cytosol)

350. fatty-acid-CoA ligase (dodecanoate transport via vectoral Co-A coupling) (rxn08449), EC 6.2.1.3
   ATP + CoA + H+ + ddca → PPi + AMP + Lauroyl-CoA  (cytosol)

351. fatty-acid-CoA ligase (tetradecenoate transport via vectoral Co-A coupling) (rxn08451), EC 6.2.1.3
   ATP + CoA + H+ + tetradecenoate → PPi + AMP + Tetradecenoyl-CoA  (cytosol)

352. fatty-acid-CoA ligase (hexanoate transport via vectoral Co-A coupling) (rxn08456), EC 6.2.1.3
   ATP + CoA + H+ + Hexanoate → PPi + AMP + Hexanoyl-CoA  (cytosol)

353. fatty-acid-CoA ligase (octanoate transport via vectoral Co-A coupling) (rxn08457), EC 6.2.1.3
   ATP + CoA + H+ + octanoate → PPi + AMP + Octanoyl-CoA  (cytosol)

354. Glycerophosphodiester phosphodiesterase (Glycerophosphoserine) (rxn08668), EC 3.1.4.46
   H2O + Glycerophosphoserine → L-Serine + Glycerol-3-phosphate  (cytosol)

355. Glycerophosphodiester phosphodiesterase (Glycerophosphoglycerol) (rxn08669), EC 3.1.4.46
   H2O + Glycerophosphoglycerol → Glycerol-3-phosphate + Glycerol  (cytosol)

356. Lysyl-tRNA synthetase (rxn08857), EC 6.1.1.6
   ATP + L-Lysine + H+ + tRNA(Lys) → PPi + AMP + L-Lysine-tRNA (Lys)  (cytosol)

357. murein L,D-carboxypeptidase (murein5px4p) (periplasm) (rxn08926), EC 3.4.17.13
   H2O + two disacharide linked murein units, pentapeptide crosslinked tetrapeptide (A2pm->D-ala) (middle of chain) ⇌ Ala-Ala + two disacharide linked murein units, tripeptide crosslinked tetrapeptide (A2pm->D-ala) (middle of chain)  (cytosol)

358. murein L,D-carboxypeptidase (murein5p5p) (periplasm) (rxn08928), EC 3.4.17.13
   H2O + two linked disacharide pentapeptide murein units (uncrosslinked, middle of chain) ⇌ Ala-Ala + two linked disacharide pentapeptide and tripeptide murein units (uncrosslinked, middle of chain)  (cytosol)

359. murein L,D-carboxypeptidase (murein5px3p) (periplasm) (rxn08930), EC 3.4.17.13
   H2O + two disacharide linked murein units, pentapeptide corsslinked tripeptide (A2pm->A2pm) (middle of chain) ⇌ Ala-Ala + two disacharide linked murein units, tripeptide crosslinked tripeptide (A2pm->A2pm) (middle of chain)  (cytosol)

360. 5'-nucleotidase (dIMP) (rxn09010), EC 3.1.3.5
   H2O + dIMP → Phosphate + H+ + Deoxyinosine  (cytosol)

361. polyphosphate kinase (rxn09176), EC 2.7.4.1
   ATP + Phosphate + H+ ⇌ ADP + PPi  (cytosol)

362. Sulfate adenyltransferase (rxn09240), EC 2.7.7.4
   H2O + ATP + GTP + Sulfate → Phosphate + PPi + GDP + APS  (cytosol)

363. UDP-N-acetyl-D-glucosamine pyrophosphohydrolase (periplasm) (rxn09341), EC 3.6.1.45
   H2O + UDP-N-acetylglucosamine → UMP + N-Acetyl-D-glucosamine1-phosphate  (cytosol)

364. ATP:N-acetyl-D-glucosamine 1-phosphotransferase (rxn13990), EC 2.7.1.162
   ATP + N-Acetyl-D-glucosamine ⇌ ADP + N-Acetyl-D-glucosamine1-phosphate  (cytosol)

365. UDPgalactose pyrophosphohydrolase (rxn09348), EC 3.6.1.45
   H2O + UDP-galactose → UMP + D-Galactose 1-phosphate  (cytosol)

366. UDP-D-glucuronate pyrophosphohydrolase (periplasm) (rxn09355), EC 3.6.1.45
   H2O + UDPglucuronate → UMP + D-Glucuronate 1-phosphate  (cytosol)

367. 1,4-alpha-glucan branching enzyme (rxn09399), EC 2.4.1.18
   Amylose ⇌ Glycogen  (cytosol)

368. cpd00155 phosphorylase (rxn05740), EC 2.4.1.1
   Phosphate + H+ + Glycogen ⇌ Glucose-1-phosphate + glycogen(n-1)  (cytosol)

369. glycogen phosphorylase (rxn10363), EC 2.4.1.1
   Phosphate + H+ + branching glycogen ⇌ Glucose-1-phosphate + glycogen(n-1)branch  (cytosol)

370. glycogen synthase (ADPGlc) (rxn08615), EC 2.4.1.21
   ADPglucose + glycogen(n-1) ⇌ ADP + Glycogen  (cytosol)

371. 1,4-alpha-glucan branching enzyme (glycogen -> bglycogen) (rxn08605), EC 2.4.1.18
   Glycogen ⇌ branching glycogen  (cytosol)

372. glycogen synthase (UDPGlc) (rxn09398), EC 2.4.1.11
   UDP-glucose + glycogen(n-1) ⇌ UDP + Glycogen  (cytosol)

373. methyisocitrate lyase, mitochondrial (rxn09402), EC 4.1.3.30
   2-Methylcitrate → Pyruvate + Succinate  (cytosol)

374. glutamate-5-semialdehyde dehydrogenase (rxn09412), EC 1.2.1.41
   NADH + L-Glutamyl 5-phosphate ⇌ NAD + Phosphate + L-Glutamate5-semialdehyde  (cytosol)

375. fatty-acid--CoA ligase (n-C26:0), peroxisomal (rxn09445), EC 6.2.1.3
   ATP + CoA + H+ + hexacosanoate → PPi + AMP + Hexacosanoyl-CoA  (cytosol)

376. fatty-acid--CoA ligase (n-C24:0), peroxisomal (rxn09446), EC 6.2.1.3
   ATP + CoA + H+ + tetracosanoate → PPi + AMP + Lignoceroyl-CoA  (cytosol)

377. fatty-acid--CoA ligase (octadecynoate) (rxn09447), EC 6.2.1.3
   ATP + CoA + H+ + octadecynoate → PPi + AMP + Octadecynoyl-CoA  (cytosol)

378. 3-hydroxyacyl-CoA dehydratase (3-hydroxyhexacosyl-CoA), peroxisomal (rxn09473), EC 4.2.1.17
   H2O + trans-Hexacos-2-enoyl-CoA ⇌ (S)-3-Hydroxyhexacosyl-CoA  (cytosol)

379. biotin synthase (rxn09531), EC 2.8.1.6
   S + Dethiobiotin → 2 H+ + BIOT  (cytosol)

380. mevalonate kinase (gtp) (rxn09615), EC 2.7.1.36
   GTP + Mevalonic acid → GDP + 5-phosphomevalonate  (cytosol)

381. 4-amino-5-hydroxymethyl-2-methylpyrimidine synthetase (rxn09633)
   AIR → Phosphate + Glycolaldehyde + Toxopyrimidine  (cytosol)

382. cytosine 5-methyltransferase (rxn09888), EC 2.1.1.37
   S-Adenosyl-L-methionine + Cytosine → S-Adenosyl-homocysteine + H+ + 5-Methylcytosine  (cytosol)

383. dihydroxy-acid dehydratase (2,3-dihydroxy-3-methylpentanoate) (rxn09889), EC 4.2.1.9
   2,3-Dihydroxy-3-methylvalerate → H2O + (R)-2-Oxo-3-methylpentanoate  (cytosol)

384. 3-phytase (rxn09991), EC 3.1.3.8
   H2O + Phytate → Phosphate + H+ + Inositol 1,3,4,5,6-pentakisphosphate  (cytosol)

385. dCMP deaminase (CMP) (rxn10054), EC 3.5.4.12
   H2O + CMP + H+ → NH3 + UMP  (cytosol)

386. NAD kinase (GTP) (rxn10056), EC 2.7.1.23
   NAD + GTP → NADP + GDP  (cytosol)

387. NAD kinase (dGTP) (rxn10058), EC 2.7.1.23
   NAD + dGTP → NADP + dGDP  (cytosol)

388. NAD kinase (dTTP) (rxn10060), EC 2.7.1.23
   NAD + TTP → NADP + dTDP  (cytosol)

389. 2,3-diketo-5-methylthio-1-phosphopentane degradation reaction (rxn10075)
   3 H2O + 2,3-diketo5-methylthio-1-phosphopentane → Phosphate + Formate + 7 H+ + 4-methylthio 2-oxobutyrate  (cytosol)

390. Phosphatidylglycerol phosphate phosphatase (Ecoli) (rxn10107), EC 3.1.3.27
   H2O + Phosphatidylglycerophosphate → Phosphate + H+ + Phospatidylglycerol (Ecoli)  (cytosol)

391. CDP-glycerol:poly(glycerophosphate) glycerophosphotransferase (rxn10192), EC 2.7.8.12
   45 CDPglycerol + N-Acetyl-beta-D-mannosaminyl-1,4-N-acetyl-D- glucosaminyldiphosphoundecaprenol → 45 CMP + Prenol-45n teichoic acid  (cytosol)

392. Poly(glycerol-phosphate) alpha-glucosyltransferase (rxn10193), EC 2.4.1.52
   45 UDP-glucose + Prenol-45n teichoic acid → 45 UDP + Prenol-45n teichoic acid-glucose substituted  (cytosol)

393. palmitoyl-1-acylglycerol-3-phosphate O-acyltransferase (rxn10211), EC 2.3.1.51
   Palmitoyl-CoA + 1-hexadecanoyl-sn-glycerol 3-phosphate → CoA + 1,2-dihexadecanoyl-sn-glycerol 3-phosphate  (cytosol)

394. isoheptadecanoyl-phosphatidylserine decarboxylase (rxn10232), EC 4.1.1.65
   CO2 + Diisoheptadecanoylphosphatidylethanolamine → 2 H+ + Diisoheptadecanoylphosphatidylserine  (cytosol)

395. anteisoheptadecanoyl-phosphatidylserine decarboxylase (rxn10233), EC 4.1.1.65
   CO2 + Dianteisoheptadecanoylphosphatidylethanolamine → 2 H+ + Dianteisoheptadecanoylphosphatidylserine  (cytosol)

396. isotetradecanoyl-phosphatidylserine decarboxylase (rxn10234), EC 4.1.1.65
   CO2 + Diisotetradecanoylphosphatidylethanolamine → 2 H+ + Diisotetradecanoylphosphatidylserine  (cytosol)

397. isopentadecanoyl-phosphatidylserine decarboxylase (rxn10235), EC 4.1.1.65
   CO2 + Diisopentadecanoylphosphatidylethanolamine → 2 H+ + Diisopentadecanoylphosphatidylserine  (cytosol)

398. anteisopentadecanoyl-phosphatidylserine decarboxylase (rxn10236), EC 4.1.1.65
   CO2 + Dianteisopentadecanoylphosphatidylethanolamine → 2 H+ + Dianteisopentadecanoylphosphatidylserine  (cytosol)

399. isohexadecanoyl-phosphatidylserine decarboxylase (rxn10237), EC 4.1.1.65
   CO2 + Diisohexadecanoylphosphatidylethanolamine → 2 H+ + Diisohexadecanoylphosphatidylserine  (cytosol)

400. isoheptadecanoyl-Diacylglycerol kinase (rxn10253), EC 2.7.1.107
   ATP + 1,2-Diisoheptadecanoyl-sn-glycerol → ADP + 1,2-diisoheptadecanoyl-sn-glycerol 3-phosphate  (cytosol)

401. anteisoheptadecanoyl-Diacylglycerol kinase (rxn10254), EC 2.7.1.107
   ATP + 1,2-Dianteisoheptadecanoyl-sn-glycerol → ADP + 1,2-dianteisoheptadecanoyl-sn-glycerol 3-phosphate  (cytosol)

402. isotetradecanoyl-Diacylglycerol kinase (rxn10255), EC 2.7.1.107
   ATP + 1,2-Diisotetradecanoyl-sn-glycerol → ADP + 1,2-diisotetradecanoyl-sn-glycerol 3-phosphate  (cytosol)

403. isopentadecanoyl-Diacylglycerol kinase (rxn10256), EC 2.7.1.107
   ATP + 1,2-Diisopentadecanoyl-sn-glycerol → ADP + 1,2-diisopentadecanoyl-sn-glycerol 3-phosphate  (cytosol)

404. anteisopentadecanoyl-Diacylglycerol kinase (rxn10257), EC 2.7.1.107
   ATP + 1,2-Dianteisopentadecanoyl-sn-glycerol → ADP + 1,2-dianteisopentadecanoyl-sn-glycerol 3-phosphate  (cytosol)

405. isohexadecanoyl-Diacylglycerol kinase (rxn10258), EC 2.7.1.107
   ATP + 1,2-Diisohexadecanoyl-sn-glycerol → ADP + 1,2-diisohexadecanoyl-sn-glycerol 3-phosphate  (cytosol)

406. palmitoyl-lipoteichoic acid synthesis (n=24), linked, unsubstituted (rxn10289), EC 2.7.8.12
   24 CDPglycerol + Diglucosyl-1,2 dipalmitoylglycerol → 24 CMP + Palmitoyllipoteichoic acid (n=24), linked, unsubstituted  (cytosol)

407. palmitoyl-lipoteichoic acid synthesis (n=24), linked, glucose substituted (rxn10298), EC 2.4.1.52
   24 UDP-glucose + Palmitoyllipoteichoic acid (n=24), linked, unsubstituted → 24 UDP + Palmitoyllipoteichoic acid (n=24), linked, glucose substituted  (cytosol)

408. myristoyl-lipoteichoic acid synthesis (n=24), linked, unsubstituted (rxn10290), EC 2.7.8.12
   24 CDPglycerol + Diglucosyl-1,2 dimyristoylglycerol → 24 CMP + Myristoyllipoteichoic acid (n=24), linked, unsubstituted  (cytosol)

409. myristoyl-lipoteichoic acid synthesis (n=24), linked, glucose substituted (rxn10299), EC 2.4.1.52
   24 UDP-glucose + Myristoyllipoteichoic acid (n=24), linked, unsubstituted → 24 UDP + Myristoyllipoteichoic acid (n=24), linked, glucose substituted  (cytosol)

410. stearoyl-lipoteichoic acid synthesis (n=24), linked, unsubstituted (rxn10291), EC 2.7.8.12
   24 CDPglycerol + Diglucosyl-1,2 distearoylglycerol → 24 CMP + Stearoyllipoteichoic acid (n=24), linked, unsubstituted  (cytosol)

411. stearoyl-lipoteichoic acid synthesis (n=24), linked, glucose substituted (rxn10300), EC 2.4.1.52
   24 UDP-glucose + Stearoyllipoteichoic acid (n=24), linked, unsubstituted → 24 UDP + Stearoyllipoteichoic acid (n=24), linked, glucose substituted  (cytosol)

412. isoheptadecanoyl-lipoteichoic acid synthesis (n=24), linked, unsubstituted (rxn10292), EC 2.7.8.12
   24 CDPglycerol + Diglucosyl-1,2 diisoheptadecanoylglycerol → 24 CMP + Isoheptadecanoyllipoteichoic acid (n=24), linked, unsubstituted  (cytosol)

413. isoheptadecanoyl-lipoteichoic acid synthesis (n=24), linked, glucose substituted (rxn10301), EC 2.4.1.52
   24 UDP-glucose + Isoheptadecanoyllipoteichoic acid (n=24), linked, unsubstituted → 24 UDP + Isoheptadecanoyllipoteichoic acid (n=24), linked, glucose substituted  (cytosol)

414. anteisoheptadecanoyl-lipoteichoic acid synthesis (n=24), linked, unsubstituted (rxn10293), EC 2.7.8.12
   24 CDPglycerol + Diglucosyl-1,2 dianteisoheptadecanoylglycerol → 24 CMP + Anteisoheptadecanoyllipoteichoic acid (n=24), linked, unsubstituted  (cytosol)

415. anteisoheptadecanoyl-lipoteichoic acid synthesis (n=24), linked, glucose substituted (rxn10302), EC 2.4.1.52
   24 UDP-glucose + Anteisoheptadecanoyllipoteichoic acid (n=24), linked, unsubstituted → 24 UDP + Anteisoheptadecanoyllipoteichoic acid (n=24), linked, glucose substituted  (cytosol)

416. isotetradecanoyl-lipoteichoic acid synthesis (n=24), linked, unsubstituted (rxn10294), EC 2.7.8.12
   24 CDPglycerol + Diglucosyl-1,2 diisotetradecanoylglycerol → 24 CMP + Isotetradecanoyllipoteichoic acid (n=24), linked, unsubstituted  (cytosol)

417. isotetradecanoyl-lipoteichoic acid synthesis (n=24), linked, glucose substituted (rxn10303), EC 2.4.1.52
   24 UDP-glucose + Isotetradecanoyllipoteichoic acid (n=24), linked, unsubstituted → 24 UDP + Isotetradecanoyllipoteichoic acid (n=24), linked, glucose substituted  (cytosol)

418. isopentadecanoyl-lipoteichoic acid synthesis (n=24), linked, unsubstituted (rxn10295), EC 2.7.8.12
   24 CDPglycerol + Diglucosyl-1,2 diisopentadecanoylglycerol → 24 CMP + Isopentadecanoyllipoteichoic acid (n=24), linked, unsubstituted  (cytosol)

419. isopentadecanoyl-lipoteichoic acid synthesis (n=24), linked, glucose substituted (rxn10304), EC 2.4.1.52
   24 UDP-glucose + Isopentadecanoyllipoteichoic acid (n=24), linked, unsubstituted → 24 UDP + Isopentadecanoyllipoteichoic acid (n=24), linked, glucose substituted  (cytosol)

420. anteisopentadecanoyl-lipoteichoic acid synthesis (n=24), linked, unsubstituted (rxn10296), EC 2.7.8.12
   24 CDPglycerol + Diglucosyl-1,2 dianteisopentadecanoylglycerol → 24 CMP + Anteisopentadecanoyllipoteichoic acid (n=24), linked, unsubstituted  (cytosol)

421. anteisopentadecanoyl-lipoteichoic acid synthesis (n=24), linked, glucose substituted (rxn10305), EC 2.4.1.52
   24 UDP-glucose + Anteisopentadecanoyllipoteichoic acid (n=24), linked, unsubstituted → 24 UDP + Anteisopentadecanoyllipoteichoic acid (n=24), linked, glucose substituted  (cytosol)

422. isohexadecanoyl-lipoteichoic acid synthesis (n=24), linked, unsubstituted (rxn10297), EC 2.7.8.12
   24 CDPglycerol + Diglucosyl-1,2 diisohexadecanoylglycerol → 24 CMP + Isohexadecanoyllipoteichoic acid (n=24), linked, unsubstituted  (cytosol)

423. isohexadecanoyl-lipoteichoic acid synthesis (n=24), linked, glucose substituted (rxn10306), EC 2.4.1.52
   24 UDP-glucose + Isohexadecanoyllipoteichoic acid (n=24), linked, unsubstituted → 24 UDP + Isohexadecanoyllipoteichoic acid (n=24), linked, glucose substituted  (cytosol)

424. S-Adenosyl-L-methionine:tRNA (guanine-N1-)-methyltransferase (rxn11548), EC 2.1.1.31
   S-Adenosyl-L-methionine + tRNA guanine → S-Adenosyl-homocysteine + H+ + tRNA containing N1-methylguanine  (cytosol)

425. S-Adenosyl-L-methionine:tRNA (guanine-N7-)-methyltransferase (rxn11550), EC 2.1.1.33
   S-Adenosyl-L-methionine + tRNA guanine → S-Adenosyl-homocysteine + tRNA containing N7-methylguanine  (cytosol)

426. rxn11599, EC 3.5.2.6
   H2O + Penicillin G → H+ + Benzylpenicilloic acid  (cytosol)

427. 4-(phosphonooxy)threonine:NAD oxidoreductase (rxn11663), EC 1.1.1.262
   NAD + 4-(Phosphonooxy)-threonine ⇌ NADH + CO2 + 3-Amino-2-oxopropyl phosphate  (cytosol)

428. ferrochelatase (rxn12218)
   Fe2+ + Protoporphyrin ⇌ Heme + 2 H+  (cytosol)

429. adenine phosphoribosyltransferase (rxn12778), EC 2.4.2.7
   PPi + AICAR ⇌ PRPP + C04051  (cytosol)

430. Gly-Cys aminopeptidase (rxn12844), EC 3.4.11.2
   H2O + Gly-Cys → Glycine + L-Cysteine  (cytosol)

431. Gly-Leu aminopeptidase (rxn12845), EC 3.4.11.2
   H2O + Gly-Leu → Glycine + L-Leucine  (cytosol)

432. Gly-Phe aminopeptidase (rxn12846), EC 3.4.11.2
   H2O + Gly-Phe → Glycine + L-Phenylalanine  (cytosol)

433. Gly-Try aminopeptidase (rxn12847), EC 3.4.11.2
   H2O + Gly-Tyr → Glycine + L-Tyrosine  (cytosol)

434. Spermidine synthase (rxn13085)
   S-Adenosyl-L-methionine + Putrescine → CO2 + 5-Methylthioadenosine + Spermidine  (cytosol)

435. 3-Hydroxybutyryl-CoA-hydratase (rxn13420)
   H2O + Crotonyl-CoA ⇌ 3-Hydroxybutyryl-CoA  (cytosol)

436. 3-Hydroxybutyryl-CoA-reductase (rxn13421)
   NAD + 3-Hydroxybutyryl-CoA ⇌ NADH + H+ + Acetoacetyl-CoA  (cytosol)

437. ferredoxin-NADP reductase (rxn13705), EC 1.18.1.2
   NADP + H+ + ferrodoxin (reduced form 4:2) ⇌ NADPH + ferrodoxin (oxidized form 4:2)  (cytosol)

438. D-lactate dehydrogenase (rxn13717), EC 1.1.2.4
   D-Lactate + Menaquinone 7 → Pyruvate + mql7  (cytosol)

439. D-lactate dehydrogenase (rxn13718), EC 1.1.2.4
   D-Lactate + methylmenaquinone 7 → Pyruvate + methymenaquinol 7  (cytosol)

440. Peptidoglycan subunit synthesis (rxn13936)
   2 Undecaprenyl-diphospho-N-acetylmuramoyl--N-acetylglucosamine-L-ala-D-glu-meso-2-6-diaminopimeloyl-D-ala-D-ala → 2 H+ + 2 Bactoprenyl diphosphate + two linked disacharide pentapeptide murein units (uncrosslinked, middle of chain)  (cytosol)

441. ATP:N-acetyl-D-hexosamine 1-phosphotransferase (rxn14093), EC 2.7.1.162
   ATP + N-Acetyl-D-hexosamine ⇌ ADP + N-Acetyl-alpha-D-hexosamine 1-phosphate  (cytosol)

442. [enzyme]-S-sulfanylcysteine:tRNA-uridine sulfurtransferase(ATP-hydrolysing) (rxn14132), EC 2.8.1.4
   ATP + tRNA uridine + C15812 ⇌ PPi + AMP + C15811 + tRNA containing s2U  (cytosol)

443. N-acyl-L-homoserine-lactone lactonohydrolase (rxn14399), EC 3.1.1.81
   H2O + N-Acyl-L-homoserine lactone ⇌ N-Acyl-L-homoserine  (cytosol)

444. ATP:[protein]-L-tyrosine O-phosphotransferase (receptor-type) (rxn06181), EC 2.7.10.1, 2.7.10.2, 2.7.12.1, 2.7.12.2
   ATP + Protein tyrosine → ADP + Protein tyrosine phosphate  (cytosol)

445. Protein-tyrosine-phosphate phosphohydrolase (rxn06182), EC 3.1.3.48
   H2O + Protein tyrosine phosphate → Phosphate + H+ + Protein tyrosine  (cytosol)